IMP biosynthesis via salvage pathway in Methylobacterium oryzihabitans

Class: Purine metabolism. Proteins placed by automatic annotation (unreviewed entries).

Sub-pathway: IMP from hypoxanthine
Step 1 of 1: hypoxanthine phosphoribosyltransferase (EC 2.4.2.8). Genes: hpt (EOE48_18865, A0A437P0R2)
  GMP + diphosphate = guanine + 5-phospho-alpha-D-ribose 1-diphosphate [RHEA:25424]
  IMP + diphosphate = hypoxanthine + 5-phospho-alpha-D-ribose 1-diphosphate [RHEA:17973]
